Regulon: Dca32515 targets (part 2 of 2)
Species: Dianthus caryophyllus
Database: PlantRegMap
Method: promoter scan with the factor's binding motif, no further support

Genes with the motif in their promoter, continued:
Dca38010 Dca38025 Dca38041 Dca38065 Dca38073 Dca38077 Dca38097 Dca38115 Dca38128 Dca38129 Dca38151 Dca38154 Dca38172 Dca38173 Dca38175 Dca38180 Dca38181 Dca38187 Dca38211 Dca38218 Dca38220 Dca38231 Dca38239 Dca38244 Dca38245
Dca38247 Dca38273 Dca38274 Dca38278 Dca38285 Dca38292 Dca383 Dca38309 Dca38316 Dca38320 Dca38323 Dca38325 Dca38332 Dca38356 Dca3836 Dca38371 Dca38372 Dca38398 Dca38406 Dca38423 Dca38424 Dca38440 Dca38450 Dca38460 Dca3850
Dca38501 Dca38503 Dca38504 Dca38506 Dca3854 Dca38551 Dca38553 Dca3857 Dca38585 Dca38602 Dca3864 Dca38643 Dca38671 Dca38680 Dca38683 Dca38697 Dca38713 Dca38716 Dca38718 Dca38719 Dca38720 Dca3874 Dca38753 Dca38760 Dca38768
Dca3877 Dca38793 Dca388 Dca38802 Dca38835 Dca38862 Dca38871 Dca38892 Dca38898 Dca3890 Dca3893 Dca38939 Dca3894 Dca38943 Dca38948 Dca38956 Dca38964 Dca38965 Dca38981 Dca38982 Dca3899 Dca38990 Dca38992 Dca38993 Dca39000
Dca39005 Dca39006 Dca39008 Dca39012 Dca39014 Dca39036 Dca39058 Dca39068 Dca39092 Dca39104 Dca39116 Dca39133 Dca39145 Dca39154 Dca39163 Dca3918 Dca39180 Dca39189 Dca3921 Dca39211 Dca39212 Dca39226 Dca3923 Dca39239 Dca39244
Dca39257 Dca39273 Dca39294 Dca39310 Dca39311 Dca39313 Dca39317 Dca39320 Dca39322 Dca39328 Dca39343 Dca39346 Dca39351 Dca39357 Dca394 Dca39419 Dca39422 Dca39434 Dca39435 Dca39441 Dca39447 Dca39473 Dca39483 Dca39501 Dca39517
Dca3953 Dca39531 Dca39534 Dca39571 Dca39573 Dca3959 Dca39592 Dca39595 Dca39596 Dca39603 Dca39607 Dca39610 Dca39613 Dca39626 Dca39628 Dca39630 Dca39631 Dca39634 Dca39649 Dca39650 Dca39652 Dca39657 Dca39704 Dca3971 Dca39713
Dca39714 Dca39719 Dca39721 Dca39734 Dca39736 Dca39742 Dca39792 Dca39799 Dca39800 Dca39804 Dca39816 Dca39823 Dca39833 Dca39836 Dca39841 Dca39871 Dca39878 Dca39883 Dca3990 Dca39906 Dca3991 Dca39942 Dca39943 Dca39961 Dca39964
Dca39965 Dca39966 Dca39976 Dca3998 Dca40001 Dca40002 Dca40007 Dca40010 Dca40012 Dca40013 Dca40018 Dca40026 Dca40027 Dca4003 Dca4006 Dca40061 Dca40073 Dca40077 Dca40085 Dca40087 Dca40119 Dca4012 Dca40120 Dca40141 Dca40156
Dca40162 Dca40163 Dca40170 Dca40173 Dca40182 Dca40186 Dca40187 Dca40195 Dca4021 Dca40218 Dca40221 Dca40223 Dca40225 Dca40227 Dca40232 Dca40239 Dca40247 Dca40258 Dca40272 Dca40286 Dca40288 Dca40301 Dca40310 Dca40312 Dca40315
Dca40336 Dca40342 Dca40356 Dca4038 Dca40388 Dca40389 Dca40398 Dca4040 Dca40400 Dca40411 Dca40434 Dca40437 Dca40444 Dca40470 Dca40477 Dca40479 Dca40480 Dca40483 Dca40494 Dca40500 Dca40517 Dca40519 Dca40525 Dca40574 Dca40582
Dca40599 Dca40630 Dca40638 Dca40643 Dca40658 Dca40670 Dca40690 Dca40694 Dca40702 Dca40708 Dca40713 Dca40737 Dca40749 Dca4076 Dca40769 Dca40770 Dca4078 Dca40786 Dca408 Dca40802 Dca40814 Dca40830 Dca40850 Dca40866 Dca40871
Dca40882 Dca40897 Dca40914 Dca40923 Dca40926 Dca40935 Dca40948 Dca40958 Dca40961 Dca40999 Dca410 Dca41012 Dca41017 Dca41024 Dca41025 Dca41030 Dca41043 Dca41047 Dca41050 Dca41051 Dca41054 Dca41059 Dca41061 Dca41070 Dca41089
Dca41092 Dca41093 Dca41118 Dca41122 Dca4114 Dca41152 Dca41155 Dca41158 Dca41182 Dca41187 Dca41189 Dca41192 Dca412 Dca41210 Dca41213 Dca41227 Dca41231 Dca41233 Dca41244 Dca4125 Dca41276 Dca41279 Dca41283 Dca41292 Dca41319
Dca41324 Dca41335 Dca41339 Dca41350 Dca4136 Dca41365 Dca41372 Dca41380 Dca41384 Dca41385 Dca41392 Dca4140 Dca41403 Dca41411 Dca41450 Dca41453 Dca41479 Dca41488 Dca41489 Dca415 Dca41500 Dca41505 Dca41506 Dca41517 Dca41520
Dca41524 Dca41538 Dca41572 Dca4159 Dca416 Dca41600 Dca41604 Dca41606 Dca41617 Dca41619 Dca41623 Dca41624 Dca41631 Dca41643 Dca41645 Dca41646 Dca41665 Dca41682 Dca41683 Dca41704 Dca41711 Dca41714 Dca41729 Dca41731 Dca41734
Dca41740 Dca41742 Dca41750 Dca41756 Dca41760 Dca41772 Dca41781 Dca41813 Dca41817 Dca41824 Dca41826 Dca41830 Dca41850 Dca41855 Dca41856 Dca41879 Dca41880 Dca41893 Dca41894 Dca419 Dca41903 Dca41904 Dca41919 Dca41929 Dca41945
Dca41957 Dca41961 Dca41972 Dca41987 Dca42002 Dca42014 Dca42017 Dca42019 Dca42027 Dca42030 Dca42039 Dca42043 Dca42045 Dca42047 Dca42058 Dca42077 Dca42090 Dca42095 Dca42109 Dca42115 Dca42116 Dca4212 Dca4214 Dca42144 Dca42151
Dca4216 Dca42160 Dca42162 Dca42163 Dca42164 Dca42168 Dca42172 Dca42185 Dca42188 Dca42192 Dca42194 Dca422 Dca42211 Dca42216 Dca42243 Dca42271 Dca42273 Dca4228 Dca42305 Dca42306 Dca42314 Dca42321 Dca42324 Dca4233 Dca42366
Dca4240 Dca42405 Dca42420 Dca42422 Dca42425 Dca42427 Dca4243 Dca42431 Dca42440 Dca42443 Dca42465 Dca42480 Dca42486 Dca42496 Dca42518 Dca4252 Dca42530 Dca42534 Dca42577 Dca4258 Dca42606 Dca42608 Dca42610 Dca42613 Dca42614
Dca4263 Dca42632 Dca42634 Dca42637 Dca42642 Dca42652 Dca42653 Dca42668 Dca42676 Dca42693 Dca42695 Dca427 Dca42709 Dca42710 Dca42712 Dca42728 Dca42751 Dca42757 Dca42763 Dca42768 Dca42769 Dca42777 Dca4279 Dca428 Dca42800
Dca42852 Dca42867 Dca42879 Dca42894 Dca42912 Dca42913 Dca42945 Dca42954 Dca4296 Dca42961 Dca42965 Dca42967 Dca42972 Dca42984 Dca42989 Dca43016 Dca43018 Dca4302 Dca43021 Dca43033 Dca43041 Dca43055 Dca43063 Dca43065 Dca43067
Dca43078 Dca43095 Dca43097 Dca43104 Dca4312 Dca43136 Dca43143 Dca43144 Dca4315 Dca43154 Dca43158 Dca4316 Dca43161 Dca43174 Dca43191 Dca43194 Dca43198 Dca43204 Dca43209 Dca43215 Dca43228 Dca43229 Dca43252 Dca43258 Dca43266
Dca43267 Dca43272 Dca43277 Dca43286 Dca43289 Dca43295 Dca43300 Dca43303 Dca43311 Dca43313 Dca4332 Dca43355 Dca43380 Dca43404 Dca43409 Dca43410 Dca43432 Dca43437 Dca43439 Dca43458 Dca43489 Dca43511 Dca43530 Dca43570 Dca43574
Dca43582 Dca43593 Dca43599 Dca436 Dca4360 Dca43630 Dca43642 Dca43648 Dca43690 Dca4371 Dca4372 Dca43732 Dca43742 Dca43743 Dca43753 Dca43756 Dca43757 Dca43762 Dca43763 Dca43767 Dca43771 Dca43772 Dca43792 Dca43796 Dca43797
Dca43811 Dca43828 Dca43829 Dca43832 Dca43838 Dca43839 Dca43845 Dca43867 Dca43876 Dca43879 Dca43880 Dca43881 Dca43882 Dca43887 Dca43906 Dca43919 Dca4393 Dca4394 Dca43968 Dca43994 Dca44002 Dca44011 Dca44032 Dca44033 Dca44040
Dca4405 Dca44054 Dca44076 Dca44080 Dca44099 Dca44106 Dca44108 Dca4413 Dca44136 Dca44145 Dca44161 Dca44163 Dca44164 Dca44167 Dca44173 Dca44176 Dca4421 Dca44214 Dca44232 Dca44241 Dca44258 Dca44260 Dca44262 Dca4427 Dca44272
Dca4428 Dca4429 Dca44292 Dca44304 Dca44310 Dca4432 Dca44334 Dca44340 Dca44344 Dca44345 Dca44347 Dca44354 Dca44356 Dca44360 Dca44379 Dca44389 Dca44404 Dca44410 Dca44417 Dca4442 Dca44429 Dca4444 Dca44456 Dca44457 Dca44478
Dca44486 Dca44491 Dca44517 Dca44521 Dca44533 Dca4454 Dca44554 Dca44563 Dca4458 Dca44587 Dca44610 Dca44632 Dca44633 Dca44637 Dca44646 Dca44647 Dca44655 Dca44661 Dca4467 Dca44679 Dca44686 Dca44690 Dca44734 Dca44740 Dca44743
Dca44745 Dca44755 Dca4476 Dca44767 Dca44779 Dca44791 Dca44797 Dca44805 Dca44811 Dca44846 Dca44849 Dca44852 Dca44853 Dca44860 Dca44861 Dca44867 Dca44868 Dca44871 Dca44874 Dca44894 Dca44902 Dca44906 Dca44908 Dca44913 Dca44930
Dca44936 Dca44954 Dca44959 Dca44966 Dca44970 Dca44996 Dca45012 Dca45015 Dca45033 Dca4504 Dca45040 Dca45041 Dca45072 Dca45073 Dca45083 Dca45094 Dca45108 Dca45123 Dca45126 Dca45136 Dca45143 Dca45145 Dca45157 Dca45160 Dca45178
Dca45186 Dca45196 Dca45201 Dca45205 Dca4521 Dca45226 Dca45231 Dca45232 Dca45249 Dca45251 Dca45255 Dca45263 Dca45301 Dca45303 Dca45321 Dca45334 Dca45351 Dca45352 Dca45366 Dca45367 Dca45371 Dca45383 Dca45401 Dca45409 Dca45425
Dca45464 Dca45472 Dca45473 Dca45509 Dca45516 Dca45518 Dca45519 Dca45541 Dca45545 Dca45548 Dca45574 Dca45575 Dca45576 Dca45578 Dca45605 Dca45606 Dca45607 Dca45612 Dca45657 Dca45669 Dca45685 Dca4569 Dca45702 Dca45733 Dca4574
Dca45754 Dca45758 Dca45762 Dca45764 Dca45767 Dca45773 Dca45775 Dca45777 Dca45792 Dca45795 Dca45796 Dca45806 Dca45814 Dca45822 Dca4584 Dca4587 Dca45870 Dca45892 Dca45894 Dca45911 Dca45915 Dca45920 Dca45921 Dca45924 Dca45932
Dca45933 Dca45935 Dca45941 Dca45942 Dca45970 Dca45979 Dca45987 Dca46017 Dca46026 Dca46054 Dca46078 Dca46079 Dca46084 Dca46117 Dca4612 Dca46125 Dca46126 Dca46130 Dca46160 Dca46169 Dca46178 Dca46180 Dca46181 Dca46195 Dca46201
Dca46207 Dca46210 Dca46221 Dca46223 Dca46230 Dca46231 Dca46240 Dca46246 Dca46247 Dca46249 Dca46251 Dca46254 Dca46308 Dca46315 Dca46325 Dca46332 Dca46398 Dca46409 Dca46411 Dca46422 Dca46423 Dca46426 Dca46436 Dca4644 Dca46445
Dca4645 Dca46454 Dca46461 Dca46465 Dca46484 Dca46485 Dca4649 Dca46491 Dca46496 Dca46518 Dca46528 Dca46538 Dca46542 Dca46548 Dca46573 Dca46582 Dca4659 Dca46609 Dca46611 Dca46612 Dca46614 Dca46625 Dca46629 Dca4663 Dca46642
Dca46659 Dca46672 Dca46673 Dca46678 Dca46681 Dca46682 Dca46686 Dca46693 Dca46701 Dca46709 Dca46722 Dca46771 Dca468 Dca46800 Dca46805 Dca46813 Dca46816 Dca46838 Dca46839 Dca46855 Dca46857 Dca46858 Dca46868 Dca46874 Dca4688
Dca46892 Dca46900 Dca46901 Dca46902 Dca4691 Dca46922 Dca46923 Dca46941 Dca46947 Dca46957 Dca46977 Dca46981 Dca46989 Dca46992 Dca46997 Dca46999 Dca47001 Dca47002 Dca47006 Dca47013 Dca47018 Dca47021 Dca47025 Dca47040 Dca47056
Dca47057 Dca47084 Dca47085 Dca47089 Dca47090 Dca4712 Dca47121 Dca4713 Dca47146 Dca47147 Dca4719 Dca472 Dca47200 Dca47202 Dca47218 Dca47246 Dca47247 Dca47258 Dca47263 Dca47273 Dca47293 Dca47309 Dca47313 Dca47324 Dca47332
Dca47334 Dca47344 Dca47345 Dca47354 Dca47363 Dca47364 Dca47389 Dca47402 Dca47403 Dca47409 Dca4743 Dca47437 Dca47459 Dca4748 Dca47501 Dca47508 Dca47510 Dca47522 Dca4753 Dca47551 Dca47552 Dca47553 Dca47564 Dca47573 Dca4761
Dca47613 Dca47614 Dca47615 Dca47619 Dca4762 Dca47628 Dca47629 Dca47638 Dca47648 Dca47649 Dca47657 Dca47674 Dca47677 Dca47678 Dca47684 Dca47697 Dca47714 Dca47721 Dca47722 Dca47734 Dca47752 Dca47769 Dca4778 Dca47785 Dca47794
Dca47818 Dca47819 Dca47843 Dca4786 Dca47896 Dca479 Dca47915 Dca47942 Dca47955 Dca47960 Dca47982 Dca4799 Dca47991 Dca48009 Dca48036 Dca48038 Dca48044 Dca48051 Dca48069 Dca48078 Dca48082 Dca48083 Dca48090 Dca48096 Dca48116
Dca48119 Dca48141 Dca48144 Dca48153 Dca48154 Dca48158 Dca48195 Dca48211 Dca48217 Dca48235 Dca48240 Dca48242 Dca48258 Dca48260 Dca48271 Dca48273 Dca48295 Dca48296 Dca4831 Dca48351 Dca4836 Dca48365 Dca48368 Dca48372 Dca4839
Dca48393 Dca48400 Dca48402 Dca48413 Dca48418 Dca4842 Dca48444 Dca48449 Dca4845 Dca48477 Dca48490 Dca48491 Dca48510 Dca48512 Dca48518 Dca48520 Dca48531 Dca48541 Dca48542 Dca48553 Dca48554 Dca48555 Dca48564 Dca48566 Dca48569
Dca48570 Dca4859 Dca48591 Dca48594 Dca48595 Dca4860 Dca48616 Dca48619 Dca4862 Dca48620 Dca48621 Dca48631 Dca48642 Dca48651 Dca48654 Dca48660 Dca48661 Dca48666 Dca48672 Dca48674 Dca48676 Dca48680 Dca48685 Dca487 Dca48722
Dca48723 Dca48733 Dca48740 Dca48760 Dca48772 Dca48780 Dca48785 Dca4882 Dca48826 Dca48827 Dca48828 Dca48838 Dca48870 Dca48871 Dca48872 Dca48882 Dca48888 Dca48908 Dca4891 Dca48910 Dca48927 Dca48969 Dca48981 Dca48996 Dca49021
Dca49044 Dca49064 Dca49071 Dca49083 Dca49085 Dca49115 Dca49117 Dca49124 Dca49153 Dca49159 Dca49163 Dca4917 Dca4918 Dca49180 Dca49197 Dca492 Dca49204 Dca4921 Dca49210 Dca49215 Dca49225 Dca49229 Dca49233 Dca49246 Dca49264
Dca49265 Dca49271 Dca49275 Dca49276 Dca49277 Dca4929 Dca49315 Dca49320 Dca49321 Dca49337 Dca49338 Dca49347 Dca49368 Dca49375 Dca49401 Dca49408 Dca4941 Dca49414 Dca4944 Dca49446 Dca49455 Dca4946 Dca4949 Dca49493 Dca49511
Dca49517 Dca49521 Dca49525 Dca49526 Dca49532 Dca4954 Dca49542 Dca49556 Dca49564 Dca49566 Dca49579 Dca4959 Dca49593 Dca4960 Dca49612 Dca49616 Dca49619 Dca4962 Dca49642 Dca49665 Dca4967 Dca49671 Dca49679 Dca49692 Dca49695
Dca49719 Dca49721 Dca49745 Dca49747 Dca49768 Dca49779 Dca49786 Dca49799 Dca4980 Dca49802 Dca49812 Dca49819 Dca49834 Dca49858 Dca49860 Dca49867 Dca49870 Dca49900 Dca49905 Dca49906 Dca49910 Dca49911 Dca49938 Dca49941 Dca49952
Dca49956 Dca49962 Dca49968 Dca49974 Dca49981 Dca49998 Dca50 Dca50004 Dca50010 Dca50024 Dca50028 Dca50030 Dca50031 Dca50047 Dca5006 Dca50064 Dca50065 Dca5007 Dca50083 Dca50093 Dca50096 Dca5011 Dca50114 Dca50154 Dca50168
Dca50172 Dca50180 Dca50212 Dca50213 Dca50233 Dca50245 Dca50249 Dca50266 Dca50286 Dca50290 Dca50291 Dca50292 Dca50295 Dca50296 Dca50297 Dca50298 Dca50299 Dca503 Dca50312 Dca50327 Dca50333 Dca50345 Dca50353 Dca50363 Dca50393
Dca50394 Dca50395 Dca50400 Dca50404 Dca50420 Dca50459 Dca50480 Dca50485 Dca50499 Dca50502 Dca50513 Dca50519 Dca5053 Dca50541 Dca50548 Dca50569 Dca50571 Dca50582 Dca50583 Dca50587 Dca50593 Dca50609 Dca50610 Dca50611 Dca50612
Dca50638 Dca50651 Dca50655 Dca50687 Dca5069 Dca50699 Dca5070 Dca50721 Dca50723 Dca50729 Dca50736 Dca50763 Dca50764 Dca50779 Dca50796 Dca50801 Dca50804 Dca50807 Dca50812 Dca50827 Dca50828 Dca50829 Dca50832 Dca50836 Dca50852
Dca50857 Dca50869 Dca50872 Dca50883 Dca50890 Dca50905 Dca5092 Dca50930 Dca50943 Dca50946 Dca51 Dca51001 Dca51015 Dca51027 Dca51028 Dca51041 Dca51042 Dca51044 Dca51056 Dca51060 Dca51070 Dca51071 Dca5108 Dca511 Dca51105
Dca51144 Dca5115 Dca51157 Dca51161 Dca51164 Dca51181 Dca51190 Dca51192 Dca51206 Dca51207 Dca51242 Dca51253 Dca51258 Dca5126 Dca51263 Dca51269 Dca51283 Dca51288 Dca51290 Dca51299 Dca51310 Dca51317 Dca51322 Dca51340 Dca51369
Dca51379 Dca51383 Dca51396 Dca51398 Dca51399 Dca51418 Dca51464 Dca51494 Dca51499 Dca51526 Dca51547 Dca51549 Dca51556 Dca5157 Dca51570 Dca51583 Dca51594 Dca51606 Dca51615 Dca51619 Dca51622 Dca51640 Dca51653 Dca5166 Dca51675
Dca51676 Dca51685 Dca51690 Dca51691 Dca51696 Dca51698 Dca51706 Dca51709 Dca51742 Dca51761 Dca51764 Dca51780 Dca51787 Dca51790 Dca51807 Dca51809 Dca51823 Dca51826 Dca51827 Dca51832 Dca51837 Dca51851 Dca51858 Dca51861 Dca51867
Dca51890 Dca51917 Dca51922 Dca51925 Dca51926 Dca51931 Dca51947 Dca51965 Dca51970 Dca51971 Dca51998 Dca52015 Dca5202 Dca52025 Dca52029 Dca52034 Dca52046 Dca52051 Dca52057 Dca5206 Dca52079 Dca5208 Dca52108 Dca52116 Dca52134
Dca52136 Dca52137 Dca52156 Dca5216 Dca52162 Dca52172 Dca52173 Dca52179 Dca52182 Dca52209 Dca52227 Dca52238 Dca52239 Dca52254 Dca52286 Dca5229 Dca52292 Dca52302 Dca52306 Dca52308 Dca52311 Dca52323 Dca52327 Dca52341 Dca52346
Dca52364 Dca52367 Dca52376 Dca5240 Dca52401 Dca52402 Dca52415 Dca52419 Dca5243 Dca52446 Dca5245 Dca52458 Dca52463 Dca52466 Dca52469 Dca52472 Dca52473 Dca5248 Dca52482 Dca52483 Dca52488 Dca52496 Dca52497 Dca52515 Dca52524
Dca52531 Dca5255 Dca52551 Dca52556 Dca5256 Dca52569 Dca52570 Dca52574 Dca5258 Dca52586 Dca5259 Dca52600 Dca52608 Dca52613 Dca52626 Dca52635 Dca52656 Dca5268 Dca52683 Dca5269 Dca52691 Dca52694 Dca52697 Dca52701 Dca52705
Dca52708 Dca52720 Dca52767 Dca52780 Dca52786 Dca52787 Dca52796 Dca52797 Dca52803 Dca52821 Dca5284 Dca52849 Dca5286 Dca52863 Dca52871 Dca52886 Dca52889 Dca52898 Dca52899 Dca52905 Dca52906 Dca52912 Dca52931 Dca52932 Dca52944
Dca52954 Dca52955 Dca52956 Dca52969 Dca52981 Dca52988 Dca53022 Dca53029 Dca53046 Dca53049 Dca53062 Dca53065 Dca53092 Dca53108 Dca5311 Dca53110 Dca53116 Dca53122 Dca53124 Dca53135 Dca5314 Dca53142 Dca53163 Dca53178 Dca53193
Dca53202 Dca5321 Dca53211 Dca53221 Dca53224 Dca53228 Dca53243 Dca53248 Dca53265 Dca5327 Dca53271 Dca53274 Dca5330 Dca53314 Dca53319 Dca53336 Dca53350 Dca53374 Dca5338 Dca53381 Dca53382 Dca53392 Dca53410 Dca53437 Dca53440
Dca53441 Dca53460 Dca53483 Dca53497 Dca53511 Dca53526 Dca53550 Dca53553 Dca53580 Dca53591 Dca53599 Dca536 Dca5361 Dca53614 Dca53615 Dca53635 Dca53637 Dca53643 Dca53649 Dca53655 Dca5366 Dca53661 Dca53663 Dca53666 Dca53674
Dca53707 Dca53741 Dca53752 Dca53755 Dca53769 Dca53770 Dca53772 Dca53788 Dca53796 Dca5380 Dca53807 Dca53813 Dca53830 Dca53850 Dca53856 Dca53860 Dca53892 Dca53928 Dca53930 Dca53931 Dca5394 Dca53941 Dca53958 Dca53967 Dca53973
Dca53974 Dca5398 Dca53982 Dca53985 Dca5399 Dca53990 Dca53999 Dca54023 Dca54032 Dca5405 Dca54051 Dca54053 Dca54068 Dca54074 Dca5408 Dca54081 Dca54082 Dca54083 Dca54097 Dca541 Dca54102 Dca54105 Dca54106 Dca54131 Dca54132
Dca54141 Dca54144 Dca54152 Dca54160 Dca542 Dca54201 Dca54240 Dca54248 Dca54254 Dca54255 Dca54258 Dca54274 Dca54280 Dca54284 Dca54285 Dca54286 Dca54287 Dca54310 Dca54315 Dca54325 Dca54328 Dca54330 Dca5434 Dca54342 Dca54355
Dca54359 Dca54360 Dca5438 Dca54380 Dca54406 Dca54422 Dca54438 Dca54451 Dca5446 Dca54461 Dca54476 Dca54499 Dca545 Dca54500 Dca54536 Dca54538 Dca54544 Dca54548 Dca54551 Dca54569 Dca54581 Dca546 Dca54610 Dca54611 Dca54640
Dca54653 Dca54658 Dca54669 Dca54671 Dca54679 Dca54680 Dca54681 Dca54687 Dca54699 Dca54715 Dca54728 Dca5473 Dca54730 Dca54736 Dca54749 Dca54753 Dca54767 Dca54783 Dca54807 Dca54810 Dca54837 Dca54852 Dca54860 Dca54861 Dca5487
Dca54872 Dca5492 Dca54921 Dca54927 Dca54929 Dca54930 Dca54933 Dca54935 Dca54937 Dca5494 Dca54958 Dca54962 Dca54987 Dca54991 Dca55 Dca5500 Dca55002 Dca55039 Dca55048 Dca5506 Dca55062 Dca55064 Dca55070 Dca55071 Dca55093
Dca55096 Dca55102 Dca55114 Dca55118 Dca55127 Dca55147 Dca55153 Dca55154 Dca55155 Dca55173 Dca55191 Dca55198 Dca55199 Dca55201 Dca55208 Dca55220 Dca55230 Dca55235 Dca55263 Dca55270 Dca55295 Dca553 Dca55311 Dca55322 Dca55324
Dca55331 Dca55341 Dca55343 Dca55348 Dca55353 Dca55356 Dca55360 Dca55376 Dca55379 Dca55385 Dca55392 Dca5541 Dca55419 Dca5542 Dca55423 Dca55427 Dca55440 Dca55458 Dca55471 Dca55482 Dca55484 Dca5549 Dca55510 Dca55537 Dca55540
Dca55563 Dca55572 Dca55573 Dca55591 Dca55592 Dca55594 Dca5562 Dca55621 Dca55622 Dca55632 Dca55633 Dca55655 Dca55680 Dca5570 Dca55704 Dca55715 Dca55717 Dca55723 Dca5573 Dca55740 Dca55747 Dca55748 Dca55749 Dca55763 Dca55778
Dca55781 Dca55785 Dca55786 Dca55787 Dca55812 Dca55813 Dca55821 Dca5583 Dca55866 Dca55885 Dca55894 Dca55899 Dca55902 Dca55906 Dca55912 Dca55916 Dca55923 Dca55928 Dca55937 Dca5594 Dca55949 Dca55954 Dca55960 Dca55973 Dca5599
Dca560 Dca56007 Dca5602 Dca56030 Dca56033 Dca5604 Dca56051 Dca56068 Dca56070 Dca56088 Dca56097 Dca56100 Dca56107 Dca56108 Dca5614 Dca56141 Dca56156 Dca5616 Dca56172 Dca5619 Dca56201 Dca56208 Dca56218 Dca56219 Dca5623
Dca5624 Dca56247 Dca56254 Dca56256 Dca56268 Dca56275 Dca56276 Dca5629 Dca56309 Dca5635 Dca56378 Dca5638 Dca56383 Dca56385 Dca5639 Dca56407 Dca56423 Dca56437 Dca56438 Dca56439 Dca5647 Dca56495 Dca56497 Dca5650 Dca56504
Dca56526 Dca56528 Dca5653 Dca56537 Dca56541 Dca56546 Dca56550 Dca56558 Dca56566 Dca56578 Dca56586 Dca56606 Dca56613 Dca56617 Dca5663 Dca56632 Dca56636 Dca56652 Dca56661 Dca56683 Dca56691 Dca56695 Dca56703 Dca56705 Dca56710
Dca56743 Dca5675 Dca56770 Dca56777 Dca5678 Dca56781 Dca56810 Dca56812 Dca56822 Dca56826 Dca5684 Dca56861 Dca56872 Dca56873 Dca56887 Dca56888 Dca56893 Dca56901 Dca56907 Dca56911 Dca56912 Dca56945 Dca56949 Dca56959 Dca56960
Dca56962 Dca56966 Dca56973 Dca56983 Dca56996 Dca57002 Dca5701 Dca5702 Dca57023 Dca57053 Dca57061 Dca57080 Dca57088 Dca57089 Dca5709 Dca57116 Dca57125 Dca57143 Dca57178 Dca57185 Dca57193 Dca57196 Dca57201 Dca57202 Dca57203
Dca57212 Dca57216 Dca5722 Dca57239 Dca57241 Dca57256 Dca57265 Dca57266 Dca57276 Dca57280 Dca57295 Dca57299 Dca573 Dca57302 Dca57316 Dca57333 Dca57347 Dca57387 Dca57404 Dca57409 Dca57412 Dca57417 Dca57420 Dca57421 Dca57431
Dca57478 Dca57485 Dca57486 Dca57497 Dca57501 Dca57502 Dca5751 Dca57511 Dca57512 Dca57541 Dca57554 Dca57555 Dca57559 Dca57562 Dca57567 Dca57570 Dca57588 Dca57594 Dca57595 Dca57597 Dca57604 Dca57637 Dca57639 Dca57660 Dca57678
Dca57682 Dca57683 Dca57687 Dca57694 Dca57700 Dca57701 Dca57703 Dca57705 Dca57707 Dca57721 Dca57722 Dca57779 Dca57798 Dca57806 Dca57808 Dca57819 Dca5782 Dca57829 Dca57838 Dca57845 Dca57846 Dca57848 Dca57853 Dca5786 Dca5787
Dca57872 Dca57898 Dca57908 Dca5791 Dca57916 Dca57917 Dca57921 Dca57927 Dca57937 Dca5794 Dca57942 Dca57946 Dca57954 Dca5796 Dca57969 Dca57988 Dca5800 Dca58004 Dca58013 Dca58040 Dca58047 Dca58094 Dca58115 Dca58139 Dca5814
Dca58150 Dca58163 Dca58175 Dca58181 Dca58198 Dca58199 Dca58206 Dca58207 Dca58208 Dca58211 Dca58213 Dca58215 Dca58236 Dca58240 Dca58256 Dca58265 Dca58273 Dca58312 Dca58314 Dca58322 Dca58331 Dca58337 Dca58356 Dca58374 Dca58375
Dca58391 Dca58401 Dca5842 Dca58422 Dca58423 Dca58442 Dca58443 Dca58445 Dca58456 Dca5846 Dca58471 Dca58513 Dca58517 Dca58518 Dca58534 Dca58537 Dca58541 Dca58549 Dca58550 Dca58555 Dca58556 Dca58559 Dca58562 Dca58568 Dca58571
Dca58580 Dca58585 Dca58590 Dca58601 Dca58603 Dca58620 Dca58642 Dca5865 Dca58654 Dca58671 Dca5868 Dca58685 Dca5869 Dca58701 Dca58703 Dca58704 Dca58705 Dca58719 Dca58730 Dca58738 Dca58776 Dca58794 Dca58800 Dca58803 Dca58820
Dca58825 Dca58836 Dca58841 Dca58852 Dca58855 Dca58875 Dca58878 Dca58893 Dca58896 Dca58899 Dca58922 Dca5894 Dca58955 Dca58978 Dca58981 Dca59038 Dca59039 Dca59042 Dca59051 Dca59062 Dca59075 Dca59104 Dca59111 Dca59115 Dca59129
Dca59132 Dca59134 Dca59150 Dca59161 Dca59163 Dca59168 Dca59171 Dca59178 Dca5918 Dca59181 Dca59186 Dca59199 Dca59203 Dca59204 Dca59205 Dca59237 Dca59244 Dca59245 Dca59247 Dca59289 Dca59290 Dca59293 Dca59295 Dca593 Dca59314
Dca59319 Dca59349 Dca59352 Dca59355 Dca59359 Dca5936 Dca59373 Dca59377 Dca59381 Dca5939 Dca59405 Dca59411 Dca5944 Dca59451 Dca59464 Dca59492 Dca59505 Dca59513 Dca59514 Dca59520 Dca59522 Dca59529 Dca5954 Dca59540 Dca59567
Dca59582 Dca59600 Dca5962 Dca59681 Dca59712 Dca59713 Dca59717 Dca59719 Dca59723 Dca59727 Dca59730 Dca59732 Dca59744 Dca59760 Dca59772 Dca5979 Dca5981 Dca59817 Dca59828 Dca59829 Dca59844 Dca59845 Dca59846 Dca59862 Dca59868
Dca59871 Dca59872 Dca59875 Dca59881 Dca59887 Dca59910 Dca59912 Dca59915 Dca59918 Dca59919 Dca59937 Dca59954 Dca59967 Dca59982 Dca59985 Dca59997 Dca60000 Dca60009 Dca60025 Dca60027 Dca60030 Dca60033 Dca60048 Dca60053 Dca60054
Dca60068 Dca60070 Dca60078 Dca60093 Dca60095 Dca60096 Dca601 Dca6010 Dca60105 Dca60111 Dca60125 Dca60128 Dca60148 Dca60154 Dca60155 Dca60157 Dca60165 Dca60167 Dca60169 Dca60180 Dca60187 Dca60189 Dca60196 Dca60197 Dca60207
Dca60208 Dca60237 Dca60240 Dca60241 Dca60245 Dca60255 Dca60277 Dca60280 Dca60297 Dca60346 Dca60357 Dca60364 Dca60382 Dca60385 Dca6041 Dca60415 Dca60417 Dca60426 Dca60428 Dca60433 Dca60434 Dca60436 Dca60437 Dca60438 Dca60440
Dca60441 Dca60472 Dca60476 Dca60484 Dca60513 Dca60566 Dca60569 Dca60573 Dca60574 Dca60596 Dca60602 Dca60626 Dca60628 Dca60638 Dca60646 Dca60647 Dca60650 Dca60653 Dca60655 Dca60667 Dca60670 Dca60682 Dca60692 Dca60713 Dca60715
Dca60740 Dca60743 Dca60775 Dca60783 Dca60795 Dca60810 Dca60816 Dca60818 Dca60824 Dca60828 Dca6084 Dca60846 Dca60850 Dca60852 Dca60899 Dca60905 Dca60918 Dca6093 Dca60954 Dca60974 Dca60976 Dca60979 Dca60981 Dca61 Dca6106
Dca61061 Dca61064 Dca61079 Dca61084 Dca61092 Dca611 Dca61102 Dca61127 Dca61146 Dca61147 Dca61158 Dca6116 Dca61166 Dca61169 Dca61175 Dca6119 Dca61203 Dca61208 Dca61227 Dca61228 Dca61248 Dca61249 Dca6125 Dca61253 Dca61261
Dca61263 Dca61266 Dca61267 Dca6127 Dca61272 Dca61286 Dca61303 Dca61308 Dca61311 Dca61315 Dca61320 Dca61324 Dca61340 Dca61362 Dca61363 Dca6137 Dca6138 Dca6140 Dca61403 Dca61419 Dca61441 Dca61459 Dca61465 Dca61466 Dca61467
Dca61475 Dca61489 Dca61491 Dca61498 Dca6151 Dca61531 Dca61538 Dca61543 Dca61550 Dca61556 Dca61559 Dca61561 Dca61565 Dca61578 Dca61591 Dca61594 Dca61598 Dca616 Dca61604 Dca61606 Dca61613 Dca61623 Dca61626 Dca61634 Dca61636
Dca61643 Dca61649 Dca61667 Dca61671 Dca61673 Dca61688 Dca6169 Dca61709 Dca6171 Dca61716 Dca61717 Dca6172 Dca61722 Dca61734 Dca61739 Dca61743 Dca61751 Dca61753 Dca61762 Dca61764 Dca61768 Dca61771 Dca6178 Dca61792 Dca61809
Dca61812 Dca61829 Dca61834 Dca61840 Dca61847 Dca61855 Dca61879 Dca61894 Dca619 Dca61902 Dca61905 Dca61907 Dca61918 Dca61923 Dca61927 Dca61936 Dca61949 Dca61953 Dca61961 Dca61963 Dca61968 Dca61991 Dca61998 Dca62000 Dca62009
Dca62012 Dca62017 Dca62026 Dca62030 Dca62040 Dca62047 Dca62053 Dca62057 Dca62059 Dca6206 Dca62066 Dca62079 Dca62080 Dca62087 Dca62108 Dca62119 Dca62121 Dca62138 Dca62140 Dca62150 Dca62153 Dca62154 Dca62156 Dca6216 Dca62160
Dca62163 Dca62174 Dca62178 Dca62187 Dca62195 Dca62198 Dca62202 Dca62216 Dca62218 Dca62227 Dca62229 Dca62234 Dca62245 Dca62272 Dca62279 Dca6228 Dca62286 Dca62297 Dca62298 Dca62300 Dca62311 Dca62315 Dca62317 Dca62346 Dca62362
Dca62375 Dca6238 Dca62390 Dca62399 Dca62407 Dca62420 Dca62435 Dca62436 Dca62459 Dca62467 Dca62475 Dca62478 Dca625 Dca62504 Dca6251 Dca62529 Dca62535 Dca62548 Dca62553 Dca62568 Dca62593 Dca6260 Dca6277 Dca628 Dca6280
Dca63 Dca6342 Dca636 Dca6366 Dca6375 Dca6389 Dca639 Dca6390 Dca640 Dca6403 Dca6408 Dca6417 Dca6419 Dca6429 Dca6433 Dca6448 Dca6456 Dca6457 Dca6464 Dca6482 Dca6497 Dca65 Dca6500 Dca6502 Dca651
Dca6529 Dca6565 Dca6572 Dca6589 Dca6594 Dca6595 Dca6596 Dca6598 Dca6615 Dca6622 Dca6633 Dca664 Dca665 Dca6650 Dca666 Dca6667 Dca667 Dca6682 Dca6698 Dca6708 Dca6714 Dca6732 Dca6733 Dca6747 Dca6750
Dca6783 Dca6787 Dca6790 Dca6793 Dca6797 Dca6799 Dca6808 Dca6810 Dca6813 Dca6841 Dca6898 Dca6907 Dca6930 Dca6960 Dca6971 Dca6980 Dca6982 Dca6984 Dca699 Dca6992 Dca6999 Dca7051 Dca7063 Dca7066 Dca7067
Dca7070 Dca7081 Dca71 Dca7102 Dca7112 Dca7113 Dca7116 Dca7127 Dca7144 Dca7145 Dca7161 Dca7168 Dca7178 Dca7182 Dca7189 Dca7193 Dca7206 Dca7210 Dca7213 Dca723 Dca7244 Dca7285 Dca7306 Dca7315 Dca7316
Dca7331 Dca7370 Dca7390 Dca7393 Dca7396 Dca7403 Dca7413 Dca7416 Dca7418 Dca7441 Dca7443 Dca7448 Dca7449 Dca7451 Dca7452 Dca7474 Dca7484 Dca7495 Dca75 Dca7514 Dca7515 Dca7533 Dca7548 Dca7555 Dca7561
Dca7576 Dca7580 Dca7595 Dca7597 Dca7612 Dca7631 Dca7632 Dca7643 Dca7645 Dca7676 Dca7704 Dca7706 Dca7719 Dca7750 Dca7751 Dca7774 Dca7790 Dca7794 Dca7799 Dca7826 Dca7827 Dca783 Dca7835 Dca7836 Dca7846
Dca786 Dca7866 Dca7898 Dca7900 Dca7941 Dca8002 Dca8004 Dca8006 Dca8007 Dca8011 Dca8014 Dca8044 Dca805 Dca8060 Dca8069 Dca8079 Dca8092 Dca8097 Dca810 Dca8114 Dca8140 Dca8164 Dca8170 Dca8176 Dca8181
Dca8186 Dca8188 Dca820 Dca8201 Dca8203 Dca8212 Dca8216 Dca824 Dca8269 Dca8272 Dca828 Dca8284 Dca8297 Dca8298 Dca830 Dca8300 Dca8301 Dca831 Dca8311 Dca8313 Dca8314 Dca8332 Dca8339 Dca8360 Dca8369
Dca8371 Dca8372 Dca8377 Dca8389 Dca8424 Dca8438 Dca8439 Dca8450 Dca8463 Dca8478 Dca8480 Dca8494 Dca8499 Dca8505 Dca8533 Dca8535 Dca8539 Dca8544 Dca857 Dca860 Dca8615 Dca8627 Dca8656 Dca8663 Dca8684
Dca8687 Dca8702 Dca8703 Dca8706 Dca871 Dca873 Dca8738 Dca8741 Dca8761 Dca8783 Dca8792 Dca8801 Dca8829 Dca8831 Dca8850 Dca8854 Dca8862 Dca8870 Dca8872 Dca888 Dca8897 Dca8898 Dca8905 Dca8917 Dca8918
Dca8921 Dca8927 Dca894 Dca8952 Dca8959 Dca8974 Dca8986 Dca8999 Dca9022 Dca9037 Dca9038 Dca9048 Dca9062 Dca9082 Dca9093 Dca91 Dca9104 Dca9106 Dca9132 Dca9133 Dca9137 Dca9150 Dca9176 Dca9189 Dca9195
Dca92 Dca9205 Dca9232 Dca9244 Dca9284 Dca9302 Dca9303 Dca9304 Dca9306 Dca9309 Dca9311 Dca9314 Dca9316 Dca9321 Dca9324 Dca9326 Dca9332 Dca9359 Dca9360 Dca9367 Dca9384 Dca9395 Dca94 Dca9409 Dca9419
Dca9437 Dca9444 Dca9454 Dca9455 Dca9458 Dca9459 Dca9461 Dca947 Dca9470 Dca9498 Dca9519 Dca9532 Dca9539 Dca9553 Dca9562 Dca9585 Dca9589 Dca959 Dca9599 Dca9625 Dca9638 Dca9640 Dca9657 Dca9667 Dca9683
Dca9697 Dca9701 Dca9702 Dca9774 Dca9786 Dca9794 Dca9805 Dca9808 Dca982 Dca9825 Dca9830 Dca9866 Dca9900 Dca9901 Dca9912 Dca9913 Dca9919 Dca9923 Dca9935 Dca9966 Dca9969 Dca9983
